A KEGG organism pathway
Organism: Devosia rhodophyticola (Prokaryotes > Bacteria > Alphaproteobacteria > Devosia)
Derived from the reference map by orthology, which does not show that the pathway is active here.

## Reactions
  Geranylgeranyl diphosphate => Prephytoene diphosphate. 2 Geranylgeranyl diphosphate <=> Diphosphate + Prephytoene diphosphate (R02065, EC 2.5.1.32). Catalysed by 15-cis-phytoene synthase: PSQ90_16210.
  Prephytoene diphosphate => 15-cis-Phytoene. Prephytoene diphosphate <=> Diphosphate + 15-cis-Phytoene (R04218, EC 2.5.1.32). Catalysed by 15-cis-phytoene synthase: PSQ90_16210.
  Prephytoene diphosphate => 15-cis-Phytoene. Prephytoene diphosphate <=> all-trans-Phytoene + Diphosphate (R07270, EC 2.5.1.32). Catalysed by 15-cis-phytoene synthase: PSQ90_16210.

This pathway is Carotenoid biosynthesis - Devosia rhodophyticola.
KEGG pathway drp00906
Class: Metabolism > Metabolism of terpenoids and polyketides
